EMBL GEMs Brevibacterium linens BS258, a genome-scale metabolic model of Brevibacterium linens BS258: subsystems with one or two reactions
The model file names no subsystems; reactions are grouped by the subsystem or pathway that their identifiers have in BiGG, VMH, KEGG or MetaCyc, so a group may be only a fragment of its pathway.

1. HPA permease
   H+ [periplasm] + 3 Hydroxyphenylacetic acid [periplasm] → H+ [cytosol] + 3 Hydroxyphenylacetic acid [cytosol]
   Genes: WP_039209571.1 or WP_052240159.1
2. HPA monooxygenase, EC 1.14.14.9
   H+ + NADH + O2 + 3 Hydroxyphenylacetic acid → H2O + NAD+ + 3-4-Dihydroxyphenylacetate  (cytosol)
   Genes: WP_062862163.1 and WP_082819416.1
Subsystem: Aromatic Acid Breakdown

1. 3-oxoadipyl-CoA thiolase, EC 2.3.1.174
   CoA + 3-Oxoadipyl-CoA → Acetyl-CoA + Succinyl-CoA  (cytosol)
   Genes: WP_062860509.1 or WP_062860624.1 or WP_062860827.1
Subsystem: Benzoate degradation

1. 4-Aminobutyraldehyde:NAD+ oxidoreductase, EC 1.2.1.3
   4-Aminobutanal + H2O + NADP+ → 4-Aminobutanoate + 2 H+ + NADPH  (cytosol)
   Genes: WP_062861153.1
Subsystem: Urea cycle and metabolism of amino groups

1. Phosphoacetylglucosamine mutase, EC 5.4.2.3
   N-Acetyl-D-glucosamine 6-phosphate ⇌ N-Acetyl-D-glucosamine 1-phosphate  (cytosol)
   Genes: WP_062862119.1
Subsystem: Aminosugars metabolism

1. Adenylate kinase (d form)
   DAMP + DATP ⇌ 2 DADP  (cytosol)
   Genes: WP_039206316.1
Subsystem: Nucleotides

1. 4 amino 5 hydroxymethyl 2 methylpyrimidine synthetase
   5-amino-1-(5-phospho-D-ribosyl)imidazole + 2 H+ → 4-Amino-5-hydroxymethyl-2-methylpyrimidine + Glycolaldehyde + Phosphate  (cytosol)
   Genes: WP_062860713.1
2. Thiaminase, EC 3.5.99.2
   H2O + Thiamin → 4-Amino-5-hydroxymethyl-2-methylpyrimidine + 4-Methyl-5-(2-hydroxyethyl)-thiazole + H+  (cytosol)
   Genes: WP_062862160.1
Subsystem: Thiamine metabolism

1. 4 amino 5 hydroxymethyl 2 methylpyrimidine synthetase
   5-amino-1-(5-phospho-D-ribosyl)imidazole + H2O → 4-Amino-5-hydroxymethyl-2-methylpyrimidine + Glycolaldehyde + 0.5 O2 + Phosphate  (cytosol)
   Genes: WP_062860713.1
2. Biotin synthase, EC 2.8.1.6
   Dethiobiotin + 2 Sulfur → Biotin + H+ + Hydrogen sulfide  (cytosol)
   Genes: WP_062861339.1
Subsystem: Coenzymes and prosthetic groups

1. Phosphoribosylaminoimidazole carboxylase, EC 4.1.1.21
   5-amino-1-(5-phospho-D-ribosyl)imidazole + CO2 ⇌ 5-amino-1-(5-phospho-D-ribosyl)imidazole-4-carboxylate + H+  (cytosol)
   Genes: (WP_039212677.1 and WP_082819316.1) or (WP_082819316.1 and WP_082819318.1)
Subsystem: IMP Biosynthesis

1. Allantoin transport in via proton symport
   Allantoin [extracellular space] + H+ [extracellular space] ⇌ Allantoin [cytosol] + H+ [cytosol]
   Genes: WP_062861404.1
2. Nucleoside diphosphate kinase  ATPIDP, EC 2.7.4.6
   ATP + IDP → ADP + ITP  (cytosol)
   Genes: WP_039210750.1
Subsystem: Purine metabolism

1. S-adenosylmethione:2-demthylmenaquinone methyltransferase (menaquinone 8)
   2-Demethylmenaquinone 8 + S-Adenosyl-L-methionine + H+ → S-Adenosyl-L-homocysteine + Menaquinol 8  (cytosol)
   Genes: WP_039206602.1
Subsystem: Ubiquinone Biosynthesis

1. L-arginine transport via ABC system, EC 3.6.3.21
   ATP [cytosol] + H2O [cytosol] + L-Arginine [extracellular space] → ADP [cytosol] + L-Arginine [cytosol] + H+ [cytosol] + Phosphate [cytosol]
   Genes: WP_039210840.1 and WP_062243894.1 and WP_062862688.1
2. L-asparagine transport via ABC system
   ATP [cytosol] + H2O [cytosol] + L-Asparagine [extracellular space] → ADP [cytosol] + L-Asparagine [cytosol] + H+ [cytosol] + Phosphate [cytosol]
Subsystem: ATP-driven transport

1. Betaine-aldehyde dehydrogenase, EC 1.2.1.8
   Betaine aldehyde + H2O + NAD+ → Glycine betaine + 2 H+ + NADH  (cytosol)
   Genes: WP_039208250.1 or WP_062861375.1 or WP_062862402.1
2. Glycine-cleavage complex, EC 1.4.4.2
   Glycine + H+ + Lipoylprotein → CO2 + S Aminomethyldihydrolipoylprotein  (cytosol)
   Genes: WP_082819253.1
Subsystem: Glycine, serine and threonine metabolism

1. Betaine-aldehyde dehydrogenase, EC 1.2.1.8
   Betaine aldehyde + H2O + NADP+ → Glycine betaine + 2 H+ + NADPH  (cytosol)
   Genes: WP_039208250.1 or WP_062861375.1 or WP_062862402.1
2. CHOLINE-SULFATASE-RXN, EC 3.1.6.6
   H2O + Choline sulfate → Choline + H+ + Sulfate  (cytosol)
   Genes: WP_062860895.1
Subsystem: Alternate Carbon and Nitrogen source, Amines and Polyamines Metabolism

1. Catechol 2 3 dioxygenase, EC 1.13.11.2
   O2 + Catechol → 2-Hydroxymuconate semialdehyde  (cytosol)
   Genes: WP_062861117.1
2. 2 hydroxymuconic semi aldehyde, EC 3.7.1.9
   H2O + 2-Hydroxymuconate semialdehyde → Formate + 2 H+ + 2-Oxopent-4-enoate  (cytosol)
Subsystem: Aromatic Compounds Degradation, Toluene Pathway

1. Choline dehydrogenase, EC 1.1.1.1
   Choline + NAD+ → Betaine aldehyde + H+ + NADH  (cytosol)
   Genes: WP_062861851.1 or WP_082819272.1
Subsystem: Other Amino Acid Metabolism

1. 2-dehydro-3-deoxy-D-gluconate transport via proton symport, reversible
   2-Dehydro-3-deoxy-D-gluconate [extracellular space] + H+ [extracellular space] ⇌ 2-Dehydro-3-deoxy-D-gluconate [cytosol] + H+ [cytosol]
Subsystem: Secondary transporters

1. Dihydroneopterin aldolase
   Dihydroneopterin → Glycolaldehyde + 2 Amino 4 hydroxy 6 hydroxymethyl 7 8 dihydropteridine  (cytosol)
   Genes: WP_062861237.1
2. PABB, EC 2.6.1.85
   Chorismate + Ammonium → 4-amino-4-deoxychorismate + H2O  (cytosol)
   Genes: WP_064485796.1
Subsystem: Folate biosynthesis

1. DHORD3, EC 1.3.3.1
   (S)-Dihydroorotate + Menaquinone 6 ⇌ Orotate + Menaquinol 6  (cytosol)
   Genes: WP_082819348.1
Subsystem: UTP/CTP de novo Synthesis

1. 1,2-Dihydroxy-1,2-dihydrophenylacetyl-CoA Hydratase/Isomerase/Ketothiolase complex
   CoA + 2 H2O + 1,2-Dihydroxy-1,2-dihydrophenylacetyl-CoA → (3S)-3-Hydroxyadipyl-CoA + Acetyl-CoA + H+ + H2  (cytosol)
   Genes: WP_062860505.1 and WP_062860827.1 and WP_062862369.1
Subsystem: Phenylacetyl-CoA pathway

1. GTP cyclohydrolase II
   GTP + 3 H2O → Formate + 2 H+ + Diphosphate + 2 5 Diamino 6 hydroxy 4 5 phosphoribosylamino pyrimidine  (cytosol)
   Genes: WP_062862529.1 or WP_062862807.1
2. Diaminohydroxyphosphoribosylaminopyrimidine deaminase
   H+ + H2O + 2 5 Diamino 6 hydroxy 4 5 phosphoribosylamino pyrimidine → 5-Amino-6-(5'-phosphoribosylamino)uracil + Ammonium  (cytosol)
   Genes: WP_062862976.1
Subsystem: Riboflavin metabolism

1. FMN dependent monooxygenase  hexanesulfonate
   O2 + Flavin mononucleotide reduced + Hexanesulfonate → FMN + H+ + H2O + Sulfite + Hexanal  (cytosol)
2. FMN dependent monooxygenase  taurine
   O2 + Taurine + Flavin mononucleotide reduced → FMN + H+ + H2O + Sulfite + Aminoacetaldehyde  (cytosol)
Subsystem: Phosphate and sulfur

1. Glycine cleavage complex, EC 2.1.2.10
   5,6,7,8-Tetrahydrofolate + S Aminomethyldihydrolipoylprotein → 5,10-Methylenetetrahydrofolate + Ammonium + Dihydrolipolprotein  (cytosol)
   Genes: WP_062860667.1 or WP_062860700.1 or (WP_039208326.1 and WP_062860667.1)
Subsystem: One carbon pool by folate

1. D-glucarate transport via proton symport, reversible
   D-Glucarate [extracellular space] + H+ [extracellular space] ⇌ D-Glucarate [cytosol] + H+ [cytosol]
Subsystem: Putative Transporters

1. Glycolate oxidase, EC 1.1.3.15
   Glycolate + O2 → Glyoxylate + Hydrogen peroxide  (cytosol)
   Genes: WP_062862693.1
2. Glyoxylate oxidase
   Glyoxylate + H2O + NAD+ → 2 H+ + NADH + Oxalate  (cytosol)
   Genes: WP_062861153.1 or WP_062861864.1
Subsystem: Glyoxylate and dicarboxylate metabolism

1. HCO3 equilibration reaction, EC 4.2.1.1
   CO2 + H2O ⇌ H+ + Bicarbonate  (cytosol)
   Genes: WP_062861441.1 (can also be spontaneous)
Subsystem: Butanoate metabolism

1. Hydroxymethylglutaryl-CoA lyase, EC 4.1.3.4
   Hydroxymethylglutaryl CoA → Acetoacetate + Acetyl-CoA  (cytosol)
   Genes: WP_062860350.1
Subsystem: Terpenoid backbone biosynthesis

1. Inositol 2-dehydrogenase, EC 1.1.1.18
   Myo-Inositol + NAD+ → H+ + NADH + 2-Inosose  (cytosol)
   Genes: WP_082819515.1
2. 3-oxoacid CoA-transferase (Succinyl-CoA: acetoacetate), EC 2.8.3.5
   Acetoacetate + Succinyl-CoA → Acetoacetyl-CoA + Succinate  (cytosol)
   Genes: WP_039212670.1 or (WP_039212669.1 and WP_039212670.1) or (WP_062860627.1 and WP_062860807.1)
Subsystem: Central Metabolism

1. Potassium transport out via proton antiport
   Potassium [cytosol] + H+ [extracellular space] → H+ [cytosol] + Potassium [extracellular space]
   Genes: WP_062862644.1 or WP_062862645.1 or WP_062862646.1
Subsystem: Channel-type facilitator

1. Myo Inositol 1 phosphate synthase, EC 5.5.1.4
   D-Glucose 6-phosphate → 1D-myo-Inositol 1-phosphate  (cytosol)
   Genes: WP_039207178.1 or WP_062861913.1
Subsystem: Inositol phosphate metabolism

1. Methylmalonate-semialdehyde dehydrogenase (propanol), EC 1.2.1.87
   CoA + NAD+ + Propanal ⇌ H+ + NADH + Propanoyl-CoA  (cytosol)
Subsystem: 1 2 Propanediol Catabolism

1. Maltose phosphorylase, EC 2.4.1.8
   Maltose + Phosphate → D-Glucose + Beta D Glucose 1 phosphate  (cytosol)
Subsystem: Starch and sucrose metabolism

1. NAPRTase, EC 2.4.2.11
   H+ + Nicotinate + 5-Phospho-alpha-D-ribose 1-diphosphate → Nicotinate D-ribonucleotide + Diphosphate  (cytosol)
   Genes: WP_062861318.1
Subsystem: Nicotinate and nicotinamide metabolism

1. Ammomnium proton dissociation
   H+ + Ammonia ⇌ Ammonium  (cytosol)
   Genes: none (spontaneous)
Subsystem: Other

1. Nicotinamide ribonucleotide phosphohydrolase, EC 3.1.3.5
   H2O + NMN → Phosphate + N Ribosylnicotinamide C11H15N2O5  (cytosol)
   Genes: WP_062862122.1
2. Purine nucleoside phosphorylase, EC 2.4.2.1
   Phosphate + N Ribosylnicotinamide C11H15N2O5 ⇌ H+ + Nicotinamide + Alpha-D-Ribose 1-phosphate  (cytosol)
Subsystem: NAD Metabolism

1. Nucleoside-triphosphatase (ATP), EC 3.6.4.9
   ATP + H2O → ADP + H+ + Phosphate  (cytosol)
   Genes: WP_039207616.1 or WP_062861540.1 or WP_062862507.1
2. ATP maintenance requirement, EC 3.6.1.15, 3.6.1.3, 3.6.1.5
   ATP + H2O → ADP + H+ + Phosphate  (cytosol)
   Genes: none (spontaneous)
Subsystem: Biomass and maintenance functions

1. Pyruvate dehydrogenase (lipoamide), EC 1.2.4.1
   H+ + Pyruvate + Lipoamide → CO2 + S-Acetyldihydrolipoamide  (cytosol)
   Genes: WP_082819229.1 or (WP_062860485.1 and WP_062862698.1)
2. Pyruvate dehydrogenase (dihydrolipoamide) reversible, EC 2.3.1.12
   CoA + S-Acetyldihydrolipoamide ⇌ Acetyl-CoA + Dihydrolipoamide  (cytosol)
Subsystem: Gluconeogenesis

1. Polyphosphate kinase
   ATP + Diphosphate → ADP + Inorganic triphosphate  (cytosol)
   Genes: WP_062860324.1 or WP_082819465.1
2. Polyphosphate kinase
   ATP + Phosphate → ADP + Diphosphate  (cytosol)
   Genes: WP_062860324.1
Subsystem: Respiration

1. 4'-Phosphopantothenate:L-cysteine ligase, EC 6.3.2.5
   D-4'-Phosphopantothenate + ATP + L-Cysteine → N-((R)-4-Phosphopantothenoyl)-L-cysteine + AMP + H+ + Diphosphate  (cytosol)
   Genes: WP_062861724.1
Subsystem: CoA Biosynthesis

1. Pyridoxine oxidase, EC 1.4.3.5
   O2 + Pyridoxine → Hydrogen peroxide + Pyridoxal  (cytosol)
   Genes: WP_039208536.1
Subsystem: Vitamin B6 metabolism

1. Pyridoxal oxidase, EC 1.4.3.5
   2 Hydrogen peroxide + Pyridoxamine → 2 H2O + Ammonium + 0.5 O2 + Pyridoxal  (cytosol)
   Genes: WP_039208536.1
Subsystem: Pyridoxine Metabolism

1. D-sorbitol transport via PEP:Pyr PTS
   Phosphoenolpyruvate [cytosol] + D-Sorbitol [extracellular space] → Pyruvate [cytosol] + D-Sorbitol 6-phosphate [cytosol]
Subsystem: PEP-dependent transporter

1. SHCHCS
   Isochorismate + Succinic semialdehyde → 2-Succinyl-6-hydroxy-2,4-cyclohexadiene-1-carboxylate + Pyruvate  (cytosol)
   Genes: WP_082819546.1
2. SHCHF2
   Fe2+ + Sirohydrochlorin 2 → 2 H+ + Siroheme  (cytosol)
   Genes: WP_039210247.1
Subsystem: Cofactor Metabolism

1. Succinyl-coA reductase (NADPH), EC 1.2.1.76
   H+ + NADPH + Succinyl-CoA ⇌ CoA + NADP+ + Succinic semialdehyde  (cytosol)
   Genes: WP_062861375.1
Subsystem: Oxidoreduction of electron transfer metabolites

1. Succinate transport via ABC system
   ATP [cytosol] + H2O [cytosol] + Succinate [extracellular space] → ADP [cytosol] + H+ [cytosol] + Phosphate [cytosol] + Succinate [cytosol]
   Genes: WP_062860521.1
Subsystem: SUCC transport

1. Succinate dehydrogenase cytochrome b
   FADH2 + Ubiquinone → FAD + Ubiquinol  (cytosol)
   Genes: WP_064485798.1
Subsystem: Energy Metabolism

1. Hydrogen peroxide reductase (thioredoxin), EC 1.11.1.16
   Hydrogen peroxide + Reduced thioredoxin → 2 H2O + Oxidized thioredoxin  (cytosol)
   Genes: (WP_039211718.1 and WP_062862041.1) or (WP_062860383.1 and WP_062862041.1) or (WP_062862023.1 and WP_062862041.1)
Subsystem: Cofactor and Prosthetic Group Metabolism

1. Tryptophan transaminase, EC 2.6.1.27
   2-Oxoglutarate + L-Tryptophan ⇌ L-Glutamate + Indolepyruvate  (cytosol)
   Genes: WP_052239887.1 or WP_062860606.1 or WP_062860611.1 or WP_062860852.1
Subsystem: Tryptophan metabolism